# Solute transport > carrier-mediated transport > MFS superfamily > ATP:ADP antiporter (NTT)

Organism: Lupinus albus
Source: MapMan bin assignment (PLAZA 5.0)

Genes assigned to this bin (6):
Lalb_Chr04g0262541, Lalb_Chr04g0262551, Lalb_Chr14g0373591, Lalb_Chr22g0351071, Lalb_Chr24g0395641, Lalb_Chr25g0279541

Identifier: 24.2.2.14
Parent bin: Solute transport > carrier-mediated transport > MFS superfamily
